Organism: Melissococcus plutonius ATCC 35311. Proteins placed by automatic annotation (unreviewed entries).

Sub-pathway: D-glyceraldehyde 3-phosphate and acetaldehyde from 2-deoxy-alpha-D-ribose 1-phosphate
Step 2 of 2: deoxyribose-phosphate aldolase (EC 4.1.2.4). Genes: deoC (MPTP_1835, F3YCK1)
  2-deoxy-D-ribose 5-phosphate = D-glyceraldehyde 3-phosphate + acetaldehyde [RHEA:12821]

Pathway: 2-deoxy-D-ribose 1-phosphate degradation (carbohydrate degradation) in Melissococcus plutonius ATCC 35311.
